Transport, extracellular in Actinokineospora enzanensis DSM 44649
Subsystem of EMBL GEMs Actinokineospora enzanensis DSM 44649, a genome-scale metabolic model of Actinokineospora enzanensis DSM 44649. It holds 32 reactions and 19 genes.
The model file names no subsystems; reactions are grouped by the subsystem or pathway that their identifiers have in BiGG, VMH, KEGG or MetaCyc, so a group may be only a fragment of its pathway.

reaction | equation | compartment | EC | gene rule | PMID
Acetaldehyde reversible transport | Acetaldehyde [extracellular space] <=> Acetaldehyde [cytosol] | several | - | none (spontaneous) | -
2 oxoglutarate reversible transport via symport | 2-Oxoglutarate [extracellular space] + H+ [extracellular space] <=> 2-Oxoglutarate [cytosol] + H+ [cytosol] | several | - | WP_018681224.1 | -
L arganine reversible transport via proton symport | L-Arginine [extracellular space] + H+ [extracellular space] => L-Arginine [cytosol] + H+ [cytosol] | several | - | WP_018680292.1 | -
ARGtiDF | L-Arginine [extracellular space] <=> L-Arginine [cytosol] | several | - | WP_018680490.1 | -
Benzoate transport (diffusion) | Benzoate [extracellular space] <=> Benzoate [cytosol] | several | - | none (spontaneous) | -
CO2 transporter via diffusion | CO2 [extracellular space] <=> CO2 [cytosol] | several | - | none (spontaneous) | -
Deoxyadenosine transport in via proton symport | Deoxyadenosine [extracellular space] + H+ [extracellular space] => Deoxyadenosine [cytosol] + H+ [cytosol] | several | - | WP_018684155.1 | -
Ethanolamine transport via diffusion  extracellular | Ethanolamine [extracellular space] <=> Ethanolamine [cytosol] | several | - | - | -
Glyceraldehyde facilitated diffusion | D-Glyceraldehyde [extracellular space] <=> D-Glyceraldehyde [cytosol] | several | - | WP_018682409.1 | -
Glycerol transport via channel | Glycerol [cytosol] <=> Glycerol [extracellular space] | several | - | WP_018682409.1 | -
Guanosine transport in via proton symport | Guanosine [extracellular space] + H+ [extracellular space] => Guanosine [cytosol] + H+ [cytosol] | several | - | WP_018684155.1 | -
Guanine reversible transport via proton symport | Guanine [extracellular space] + H+ [extracellular space] => Guanine [cytosol] + H+ [cytosol] | several | - | WP_018682572.1 | -
H2O transport via diffusion | H2O [extracellular space] <=> H2O [cytosol] | several | - | none (spontaneous) | -
H2St | Hydrogen sulfide [extracellular space] <=> Hydrogen sulfide [cytosol] | several | - | none (spontaneous) | -
Hypoxanthine reversible transport via proton symport | H+ [extracellular space] + Hypoxanthine [extracellular space] => H+ [cytosol] + Hypoxanthine [cytosol] | several | - | WP_018682572.1 | -
Potassium reversible transport  via proton symport | H+ [extracellular space] + Potassium [extracellular space] => H+ [cytosol] + Potassium [cytosol] | several | - | WP_018683077.1 | -
Lactose transport via proton symport | H+ [extracellular space] + Lactose [extracellular space] <=> H+ [cytosol] + Lactose [cytosol] | several | - | - | -
L lactate reversible transport via proton symport | H+ [extracellular space] + L-Lactate [extracellular space] <=> H+ [cytosol] + L-Lactate [cytosol] | several | - | WP_018683407.1 | -
LYStiDF | L-Lysine [extracellular space] <=> L-Lysine [cytosol] | several | - | WP_018680490.1 | -
Sodium proton antiporter  HNA is 11 | Sodium [cytosol] + H+ [extracellular space] => H+ [cytosol] + Sodium [extracellular space] | several | - | WP_018684541.1 or WP_018686662.1 | -
Ammonia reversible transport | Ammonium [extracellular space] <=> Ammonium [cytosol] | several | - | WP_018682050.1 (can also be spontaneous) | -
NO transport (diffusion) | Nitric oxide [extracellular space] <=> Nitric oxide [cytosol] | several | - | - | -
O2 transport  diffusion | O2 [extracellular space] <=> O2 [cytosol] | several | - | none (spontaneous) | -
Ornithine transport via diffusion | Ornithine [extracellular space] <=> Ornithine [cytosol] | several | - | WP_018680490.1 | -
Phosphate reversible transport via symport | H+ [extracellular space] + Phosphate [extracellular space] <=> H+ [cytosol] + Phosphate [cytosol] | several | - | WP_018683596.1 | -
Pantothenate reversible transport via proton symport | H+ [extracellular space] + (R)-Pantothenate [extracellular space] <=> H+ [cytosol] + (R)-Pantothenate [cytosol] | several | - | WP_018684987.1 | -
L proline reversible transport via proton symport | H+ [extracellular space] + L-Proline [extracellular space] <=> H+ [cytosol] + L-Proline [cytosol] | several | - | WP_018682057.1 or WP_018684333.1 or WP_018686574.1 | -
Pyruvate transport in via proton symport | H+ [extracellular space] + Pyruvate [extracellular space] <=> H+ [cytosol] + Pyruvate [cytosol] | several | - | WP_018683407.1 | -
Spermidine transport out via proton antiport | Spermidine [cytosol] + H+ [extracellular space] => H+ [cytosol] + Spermidine [extracellular space] | several | - | WP_018683393.1 | -
Succinate transport via proton symport | H+ [extracellular space] + Succinate [extracellular space] <=> H+ [cytosol] + Succinate [cytosol] | several | - | WP_018682395.1 or WP_018686456.1 | -
Urea transport via facilitate diffusion | Urea [extracellular space] <=> Urea [cytosol] | several | - | WP_018682409.1 | -
Xanthosine transport in via proton symport | H+ [extracellular space] + Xanthosine [extracellular space] <=> H+ [cytosol] + Xanthosine [cytosol] | several | - | WP_018684155.1 | -

Genes: WP_018681224.1, WP_018680292.1, WP_018680490.1, WP_018684155.1, WP_018682409.1, WP_018682572.1, WP_018683077.1, WP_018683407.1, WP_018684541.1, WP_018686662.1, WP_018682050.1, WP_018683596.1, WP_018684987.1, WP_018682057.1, WP_018684333.1, WP_018686574.1, WP_018683393.1, WP_018682395.1, WP_018686456.1